Organism: Mucuna pruriens. Proteins placed by automatic annotation (unreviewed entries).

Other members. Genes: Pigs (CR513_61332, A0A371E3G4), PIG-K (CR513_59156, A0A371E8Z4), Pigv (CR513_52754, A0A371EQR7), PIGU (CR513_48498, A0A371F194), Pigf (CR513_44039, A0A371FCJ4), PIGC (CR513_39355, A0A371FPL5), CR513_31403 (A0A371G9D2), PIGA (CR513_30265, A0A371GCD8), PIGX (CR513_29031, A0A371GFA6), PIGA (CR513_28674, A0A371GGB5), PIGM (CR513_27658, A0A371GIT8), Pign (CR513_27285, A0A371GKG4), pigl (CR513_09052, A0A371HVT3), PIGG (CR513_08612, A0A371HWW8), Pign (CR513_08162, A0A371HY11), mcd4 (CR513_08165, A0A371HYC0)

Pathway: glycosylphosphatidylinositol-anchor biosynthesis (glycolipid biosynthesis) in Mucuna pruriens.
